Selenocysteinyl-tRNA(Sec) biosynthesis in Undibacter mobilis

Class: Aminoacyl-tRNA biosynthesis. Proteins placed by automatic annotation (unreviewed entries).

Sub-pathway: L-seryl-tRNA(Sec) from L-serine and tRNA(Sec)
Step 1 of 1: serine--tRNA ligase (EC 6.1.1.11). Genes: serS (DXH78_17730, A0A371B0L3)
  tRNA(Ser) + L-serine + ATP = L-seryl-tRNA(Ser) + AMP + diphosphate + H(+) [RHEA:12292]
  tRNA(Sec) + L-serine + ATP = L-seryl-tRNA(Sec) + AMP + diphosphate + H(+) [RHEA:42580]
